Ubiquinone and other terpenoid-quinone biosynthesis in Methanobrevibacter millerae
Subsystem of KBase model GCF_001477655.1, a genome-scale metabolic model of Methanobrevibacter millerae. It holds 12 reactions and 5 genes.
The model file names no subsystems; reactions are grouped by the subsystem or pathway that their identifiers have in BiGG, VMH, KEGG or MetaCyc, so a group may be only a fragment of its pathway.

1. L-Tyrosine:2-oxoglutarate aminotransferase, EC 2.6.1.1, 2.6.1.5, 2.6.1.57
   2-Oxoglutarate + L-Tyrosine <=> L-Glutamate + p-hydroxyphenylpyruvate  (cytosol)
   Genes: (SM9_RS08355 and SM9_RS06645 and hisC [SM9_RS01550] and SM9_RS01795) or (hisC [SM9_RS01550] and SM9_RS01795)

2. (1R,6R)-6-hydroxy-2-succinylcyclohexa-2,4-diene-1-carboxylate hydrolyase (2-succinylbenzoate-forming), EC 4.2.1.113
   SHCHC => H2O + Succinylbenzoate  (cytosol)

3. O-Succinylbenzoate:CoA ligase (AMP-forming), EC 6.2.1.26
   ATP + CoA + Succinylbenzoate => PPi + AMP + H+ + Succinylbenzoyl-CoA  (cytosol)

4. O-Succinylbenzoyl-CoA 1,4-dihydroxy-2-naphthoate-lyase, EC 4.1.3.36
   Succinylbenzoyl-CoA => CoA + 1-4-Dihydroxy-2-naphthoate  (cytosol)

5. Chorismate hydroxymutase, EC 5.4.4.2, 5.4.99.6
   Chorismate => Isochorismate  (cytosol)

6. rxn03397_c0, EC 2.1.1.201
   S-Adenosyl-L-methionine + 2-Octaprenyl-6-methoxy-1,4-benzoquinone => S-Adenosyl-homocysteine + H+ + 2-Octaprenyl-3-methyl-6-methoxy-1,4-benzoquinone  (cytosol)

7. 2-Octaprenyl-3-methyl-6-methoxy-1,4-benzoquinone ,NADPH2:oxygen oxidoreductase, EC 1.14.13.-
   NADPH + O2 + H+ + 2-Octaprenyl-3-methyl-6-methoxy-1,4-benzoquinone => H2O + NADP + 2-Octaprenyl-3-methyl-5-hydroxy-6-methoxy-1,4-benzoquinone  (cytosol)

8. 3-demethylubiquinone-9 3-o-methyltransferase, EC 2.1.1.64
   S-Adenosyl-L-methionine + 2-Octaprenyl-3-methyl-5-hydroxy-6-methoxy-1,4-benzoquinone => S-Adenosyl-homocysteine + H+ + Ubiquinone-8  (cytosol)

9. all-trans-octaprenyl-diphosphate:4-hydroxybenzoate 3-octaprenyltransferase, EC 2.5.1.-, 2.5.1.39
   4-Hydroxybenzoate + Farnesylfarnesylgeraniol => PPi + H+ + 3-Octaprenyl-4-hydroxybenzoate  (cytosol)

10. 3-octaprenyl-4-hydroxybenzoate carboxy-lyase, EC 4.1.1.-
   H+ + 3-Octaprenyl-4-hydroxybenzoate => CO2 + 2-Octaprenylphenol  (cytosol)

11. rxn03394, EC 1.14.13.-
   NADPH + O2 + H+ + 2-Octaprenylphenol => H2O + NADP + 2-Octaprenyl-6-hydroxyphenol  (cytosol)
   Genes: SM9_RS00650

12. S-adenosyl-L-methionine:3-(all-trans-octaprenyl)benzene-1,2-diol 2-O-methyltransferase, EC 2.1.1.222
   S-Adenosyl-L-methionine + 2-Octaprenyl-6-hydroxyphenol => S-Adenosyl-homocysteine + H+ + 2-Octaprenyl-6-methoxyphenol  (cytosol)